One subsystem of Clostridium_fungisolvens_TW1 (FreilichLab/Supplementary_methanogenesis), a genome-scale metabolic model of Clostridium fungisolvens: 4 reactions.
The model file names no subsystems; reactions are grouped by the subsystem or pathway that their identifiers have in BiGG, VMH, KEGG or MetaCyc, so a group may be only a fragment of its pathway.

1. benzene,NADH:oxygene 1,2-oxidoreductase, EC 1.14.12.3
   NADH + Benzene + O2 + H+ -> NAD + cis-Benzeneglycol  (cytosol_0)

2. cis-1,2-dihydrobenzene-1,2-diol:NAD+ oxidoreductase, EC 1.3.1.19
   NAD + cis-Benzeneglycol -> NADH + Catechol + H+  (cytosol_0)

3. phenol hydroxylase
   NADH + Benzene + O2 + H+ -> NAD + Phenol + H2O  (cytosol_0)

4. phenol hydroxylase, EC 1.14.13.M20
   NADH + Phenol + O2 + H+ -> NAD + Catechol + H2O  (cytosol_0)

Subsystem: Chlorocyclohexane and chlorobenzene degradation